Organism: Rhizobium altiplani. Proteins placed by automatic annotation (unreviewed entries).

Sub-pathway: glycolate from 2-phosphoglycolate
Step 1 of 1: phosphoglycolate phosphatase (EC 3.1.3.18). Genes: AS026_07705 (A0A109JKW0)
  2-phosphoglycolate + H2O = glycolate + phosphate [RHEA:14369]

Pathway: glycolate biosynthesis (organic acid metabolism) in Rhizobium altiplani.
